Organism: Chenopodium quinoa
Source: MapMan bin assignment (PLAZA 5.0)

ATPase component (1):
LOC110714011

MapMan bin: Chromatin organisation > nucleosome remodeling > ALC1 chromatin remodeling complex
Identifier: 12.4.5
Parent bin: Chromatin organisation > nucleosome remodeling
Child terms with annotated genes: Chromatin organisation > nucleosome remodeling > ALC1 chromatin remodeling complex > ATPase component ALC1 (1)
